XMP biosynthesis via de novo pathway in Nocardioides dokdonensis FR1436

Class: Purine metabolism. Proteins placed by automatic annotation (unreviewed entries).

Sub-pathway: XMP from IMP
Step 1 of 1: IMP dehydrogenase (EC 1.1.1.205). Genes: guaB_1 (I601_0333, A0A1A9GFE7)
  IMP + NAD(+) + H2O = XMP + NADH + H(+) [RHEA:11708]
